5-phospho-alpha-D-ribose 1-diphosphate biosynthesis in Bartonella clarridgeiae 73

Class: Metabolic intermediate biosynthesis. Proteins placed by automatic annotation (unreviewed entries).

Sub-pathway: 5-phospho-alpha-D-ribose 1-diphosphate from D-ribose 5-phosphate (route I)
Step 1 of 1: ribose-phosphate diphosphokinase (EC 2.7.6.1). Genes: prsA (BARCL_0322, E6YGL5)
  D-ribose 5-phosphate + ATP = 5-phospho-alpha-D-ribose 1-diphosphate + AMP + H(+) [RHEA:15609]
